Carbohydrate-active enzymes of one genome, by CAZy family (locus or protein name [GenBank protein]).
Glycoside Hydrolases (GH) in 35 proteins; GlycosylTransferases (GT) in 29 proteins; Polysaccharide Lyases (PL) in 2 proteins; Carbohydrate Esterases (CE) in 2 proteins; Carbohydrate-Binding Modules (CBM) in 11 proteins

GH1 (4): Q9318_01960 [WLR90035.1]; Q9318_04600 [WLR90512.1]; Q9318_05990 [WLR88918.1]; Q9318_06005 [WLR88921.1]
GH2 (1): Q9318_03180 [WLR90256.1]
GH3 (1): Q9318_07800 [WLR89254.1]
GH13 (3): Q9318_01740 [WLR89994.1]; Q9318_09895 (TreC) [WLR89634.1]; Q9318_09415 [WLR89540.1]
GH13+CBM20 (1): Q9318_07525 [WLR89200.1]
GH18 (1): Q9318_09015 [WLR89462.1]
GH20 (1): Q9318_01925 [WLR90028.1]
GH23 (1): Q9318_06180 [WLR88952.1]
GH25 (1): Q9318_04885 [WLR90565.1]
GH30+CBM32 (1): Q9318_02455 [WLR90121.1]
GH32 (1): Q9318_02725 [WLR90173.1]
GH35 (1): Q9318_00350 [WLR89757.1]
GH36 (1): Q9318_08665 [WLR89413.1]
GH38 (1): Q9318_01915 [WLR90026.1]
GH73 (3): Q9318_05700 [WLR88862.1]; Q9318_05705 [WLR88863.1]; Q9318_02935 [WLR90212.1]
GH77 (1): Q9318_07480 (MalQ) [WLR89191.1]
GH79 (1): Q9318_07810 [WLR89256.1]
GH88 (1): Q9318_01340 [WLR89921.1]
GH92 (1): Q9318_01900 [WLR90023.1]
GH125 (1): Q9318_01910 [WLR90025.1]
GH170 (1): Q9318_04605 [WLR90513.1]
GHnc (2): Q9318_02530 [WLR90136.1]; Q9318_10290 [WLR89711.1]
GT2 (9): Q9318_09500 [WLR89557.1]; Q9318_04390 [WLR90473.1]; Q9318_05440 [WLR88813.1]; Q9318_07020 [WLR89108.1]; Q9318_05405 [WLR88806.1]; Q9318_05455 [WLR88816.1]; Q9318_08795 [WLR89432.1]; Q9318_08810 [WLR89435.1]; Q9318_05430 [WLR88811.1]
GT4 (5): Q9318_04420 [WLR90479.1]; Q9318_08725 (GtfA) [WLR89423.1]; Q9318_05400 [WLR88805.1]; Q9318_04425 [WLR90480.1]; Q9318_07005 [WLR89105.1]
GT5 (1): Q9318_05260 (GlgA) [WLR90637.1]
GT8 (2): Q9318_08720 (GtfB) [WLR89422.1]; Q9318_08790 [WLR89431.1]
GT28 (1): Q9318_08315 [WLR89351.1]
GT35 (1): Q9318_07475 (GlgP) [WLR89190.1]
GT51 (3): Q9318_03360 (Pbp1A) [WLR90292.1]; Q9318_00875 (Pbp1B) [WLR89834.1]; Q9318_09765 (Pbp2A) [WLR89609.1]
GT101+GT2 (1): Q9318_08800 [WLR89433.1]
GT113 (1): Q9318_08805 (fragment) [WLR89434.1]
GT119 (2): Q9318_05125 [WLR90611.1]; Q9318_04910 [WLR90570.1]
GTnc (2): Q9318_05425 [WLR88810.1]; Q9318_05460 [WLR88817.1]
PL12 (1): Q9318_01360 [WLR89925.1]
CE4 (1): Q9318_07900 [WLR89274.1]
CE9 (1): Q9318_03200 (NagA) [WLR90260.1]
CBM34+GH13 (1): Q9318_07530 [WLR89201.1]
CBM40+GH33 (1): Q9318_09265 [WLR89511.1]
CBM41+CBM41+GH13+CBM41+CBM41+CBM48+GH13 (1): Q9318_01750 [WLR89996.1]
CBM41+CBM48+GH13 (1): Q9318_05240 (PulA) [WLR90633.1]
CBM48+GH13 (1): Q9318_05245 (GlgB) [WLR90634.1]
CBM50 (1): Q9318_02085 [WLR90057.1]
CBM70+PL8 (1): Q9318_01370 [WLR89927.1]

The entry described above is Streptococcus iniae BH16-24.